A KEGG organism pathway
Organism: Phyllostomus discolor (pale spear-nosed bat) (Eukaryotes > Animals > Mammals > Chiroptera)
Derived from the reference map by orthology, which does not show that the pathway is active here.

## Genes
DHFR (114497989): dihydrofolate reductase isoform X1 [K00287; EC 1.5.1.3]
MTHFD1 (114491521): C-1-tetrahydrofolate synthase, cytoplasmic isoform X1 [K00288; EC 1.5.1.5, 3.5.4.9, 6.3.4.3]
BHMT (114510404): betaine--homocysteine S-methyltransferase 1 [K00544; EC 2.1.1.5]
BHMT2 (114508103): S-methylmethionine--homocysteine S-methyltransferase BHMT2 [K00547; EC 2.1.1.10]
MTR (114512315): methionine synthase isoform X1 [K00548; EC 2.1.1.13]
TYMS (114506547): thymidylate synthase isoform X1 [K00560; EC 2.1.1.45]
SHMT2 (114513194): serine hydroxymethyltransferase, mitochondrial isoform X1 [K00600; EC 2.1.2.1]
SHMT1 (114515202): serine hydroxymethyltransferase, cytosolic isoform X1 [K00600; EC 2.1.2.1]
FPGS (114500045): folylpolyglutamate synthase, mitochondrial isoform X1 [K01930; EC 6.3.2.17]
MTHFS (114488598): 5-formyltetrahydrofolate cyclo-ligase isoform X1 [K01934; EC 6.3.3.2]
114513438: solute carrier organic anion transporter family, member 1B [K05043]
ABCC1 (114495967): multidrug resistance-associated protein 1 isoform X2 [K05665; EC 7.6.2.3]
ABCC2 (114497253): canalicular multispecific organic anion transporter 1 isoform X1 [K05666]
ABCC3 (114503480): canalicular multispecific organic anion transporter 2 isoform X1 [K05667]
ABCC5 (114490680): ATP-binding cassette, subfamily C (CFTR/MRP), member 5 [K05668]
ABCC4 (114508610): multidrug resistance-associated protein 4 [K05673]
114492854: broad substrate specificity ATP-binding cassette transporter ABCG2 isoform X2 [K05681]
114492855: broad substrate specificity ATP-binding cassette transporter ABCG2 [K05681]
114499142: MFS transporter, OCT family, solute carrier family 22 (organic anion transporter), member 6 [K08203]
SLC22A6 (114499144): MFS transporter, OCT family, solute carrier family 22 (organic anion transporter), member 6 [K08203]
SLC22A8 (114500371): solute carrier family 22 member 8 isoform X1 [K08205]
114498866: folate receptor alpha-like [K13649]
114499468: LOW QUALITY PROTEIN: folate receptor beta-like [K13649]
114500346: folate receptor alpha-like [K13649]
FOLR2 (114500347): folate receptor beta isoform X1 [K13649]
SLCO2B1 (114500912): solute carrier organic anion transporter family, member 2B [K14352]
FOLH1B (114499474): putative N-acetylated-alpha-linked acidic dipeptidase [K14592; EC 3.4.17.21]
SLC19A1 (114489787): solute carrier family 19 (folate transporter), member 1 [K14609]
SLC46A1 (114503470): MFS transporter, PCFT/HCP family, solute carrier family 46 (folate transporter), member 1 [K14613]
MTHFR (114496601): methylenetetrahydrofolate reductase isoform X2 [K25004; EC 1.5.1.53]

The pathway described above: Folate transport and metabolism - Phyllostomus discolor (pale spear-nosed bat)
KEGG pathway pdic04981
Class: Organismal Systems > Digestive system
